A KEGG organism pathway
Organism: Flammeovirga kamogawensis (Prokaryotes > Bacteria > Bacteroidota > Flammeovirga)
Derived from the reference map by orthology, which does not show that the pathway is active here.

[Reaction sequence 1 (genes listed for only part of it)]
1) Pyruvate => (R)-2-Methylmalate. Reaction R07399. No gene is listed for this step.
2) (R)-2-Methylmalate <=> 2-Methylmaleate. (R)-2-Methylmalate <=> 2-Methylmaleate + H2O (R03896, EC 4.2.1.35). Catalysed by 3-isopropylmalate/(R)-2-methylmalate dehydratase large subunit: leuC (KM029_13195); 3-isopropylmalate/(R)-2-methylmalate dehydratase small subunit: leuD (KM029_13190).
3) 2-Methylmaleate <=> D-erythro-3-Methylmalate. 2-Methylmaleate + H2O <=> D-erythro-3-Methylmalate (R03898, EC 4.2.1.35). Catalysed by 3-isopropylmalate/(R)-2-methylmalate dehydratase large subunit: leuC; 3-isopropylmalate/(R)-2-methylmalate dehydratase small subunit: leuD.
4) D-erythro-3-Methylmalate <=> 2-Oxobutanoate. 2-Oxobutanoate + CO2 + NADH + H+ <=> D-erythro-3-Methylmalate + NAD+ (R00994, EC 1.1.1.85). Catalysed by 3-isopropylmalate dehydrogenase: leuB (KM029_13185).

[Further reactions]
* Pyruvate => (S)-2-Acetolactate. (S)-2-Acetolactate + CO2 <=> 2 Pyruvate (R00226, EC 2.2.1.6). Catalysed by acetolactate synthase I/II/III large subunit: ilvB (KM029_16955), KM029_25315; acetolactate synthase I/III small subunit: ilvN (KM029_16960).
* Itaconate <=> Itaconyl-CoA. ATP + Itaconate + CoA <=> ADP + Orthophosphate + Itaconyl-CoA (R02404, EC 6.2.1.5). Catalysed by succinyl-CoA synthetase alpha subunit: sucD (KM029_15965); succinyl-CoA synthetase beta subunit: sucC (KM029_03245).

The pathway described above: C5-Branched dibasic acid metabolism - Flammeovirga kamogawensis
KEGG pathway fka00660
Class: Metabolism > Carbohydrate metabolism
